MapMan bin: Protein modification > targeting peptide maturation > mitochondrion > MPP mitochondrial signal peptidase heterodimer > subunit alpha
Species: Marchantia polymorpha
Database: MapMan bin assignment (PLAZA 5.0)
Identifier: 18.11.2.2.1
Parent bin: Protein modification > targeting peptide maturation > mitochondrion > MPP mitochondrial signal peptidase heterodimer

Genes assigned to this bin (1):
- Mapoly0028s0022
